Pathway: Oxidative phosphorylation - Gavialis gangeticus (Gharial)
KEGG pathway ggn00190
Organism: Gavialis gangeticus (Gharial) (Eukaryotes > Animals > Reptiles > Crocodylia)
The steps and any description are KEGG's general ones. This genome's genes are matched to them by orthology.
Class: Metabolism > Energy metabolism

Reactions
- Succinate + Quinone => Fumarate + Hydroquinone. Quinone + Succinate <=> Hydroquinone + Fumarate (R02164, EC 1.3.5.1). Catalysed by succinate dehydrogenase (ubiquinone) flavoprotein subunit: SDHA (109291667); succinate dehydrogenase (ubiquinone) iron-sulfur subunit: SDHB (109293830); succinate dehydrogenase (ubiquinone) membrane anchor subunit: SDHD (109292941).
- Ubiquinone + NADH + H+ => Ubiquinol + NAD+. Ubiquinone + NADH + H+ + 4 H+ <=> Ubiquinol + NAD+ + 4 H+ (R11945, EC 7.1.1.2). Catalysed by NADH-ubiquinone oxidoreductase chain 1: ND1 (4178388); NADH-ubiquinone oxidoreductase chain 2: ND2 (4178389); NADH-ubiquinone oxidoreductase chain 3: ND3 (4178390); NADH-ubiquinone oxidoreductase chain 4: ND4 (4178391); NADH-ubiquinone oxidoreductase chain 4L: ND4L (4178392); NADH-ubiquinone oxidoreductase chain 5: ND5 (4178393); NADH-ubiquinone oxidoreductase chain 6: ND6 (4178394); NADH dehydrogenase (ubiquinone) Fe-S protein 1: NDUFS1 (109302016); NADH dehydrogenase (ubiquinone) Fe-S protein 3: NDUFS3 (109298880); NADH dehydrogenase (ubiquinone) Fe-S protein 7: NDUFS7 (109294949); NADH dehydrogenase (ubiquinone) flavoprotein 2: NDUFV2 (109303271).
- Ubiquinone + Succinate <=> Ubiquinol + Fumarate (R13223, EC 1.3.5.1). Catalysed by succinate dehydrogenase (ubiquinone) flavoprotein subunit: SDHA; succinate dehydrogenase (ubiquinone) iron-sulfur subunit: SDHB.

Other genes on the map
- NDUFS4 (109297825): NADH dehydrogenase [ubiquinone] iron-sulfur protein 4, mitochondrial [K03937]
- NDUFS5 (109294100): NADH dehydrogenase [ubiquinone] iron-sulfur protein 5 [K03938]
- NDUFS6 (109291951): NADH dehydrogenase [ubiquinone] iron-sulfur protein 6, mitochondrial isoform X1 [K03939]
- NDUFV3 (109302315): NADH dehydrogenase [ubiquinone] flavoprotein 3, mitochondrial [K03944]
- NDUFA1 (109300780): NADH dehydrogenase [ubiquinone] 1 alpha subcomplex subunit 1 [K03945]
- NDUFA2 (109290198): NADH dehydrogenase [ubiquinone] 1 alpha subcomplex subunit 2 [K03946]
- NDUFA3 (109286896): NADH dehydrogenase [ubiquinone] 1 alpha subcomplex subunit 3 [K03947]
- COXFA4 (109291445): cytochrome c oxidase subunit NDUFA4 isoform X1 [K03948]
- NDUFA5 (109292029): NADH dehydrogenase [ubiquinone] 1 alpha subcomplex subunit 5 isoform X1 [K03949]
- NDUFA6 (109296394): LOW QUALITY PROTEIN: NADH dehydrogenase [ubiquinone] 1 alpha subcomplex subunit 6 [K03950]
- NDUFA7 (109294775): NADH dehydrogenase [ubiquinone] 1 alpha subcomplex subunit 7 [K03951]
- NDUFA8 (109293060): NADH dehydrogenase [ubiquinone] 1 alpha subcomplex subunit 8 [K03952]
- NDUFA9 (109296565): NADH dehydrogenase [ubiquinone] 1 alpha subcomplex subunit 9, mitochondrial [K03953]
- NDUFA10 (109301965): NADH dehydrogenase [ubiquinone] 1 alpha subcomplex subunit 10, mitochondrial [K03954]
- NDUFAB1 (109294426): acyl carrier protein, mitochondrial [K03955]
- NDUFA12 (109295811): NADH dehydrogenase [ubiquinone] 1 alpha subcomplex subunit 12 isoform X1 [K11352]
- NDUFA13 (109294963): NADH dehydrogenase [ubiquinone] 1 alpha subcomplex subunit 13 isoform X1 [K11353]
- NDUFB1 (109298516): NADH dehydrogenase [ubiquinone] 1 beta subcomplex subunit 1 [K03957]
- NDUFB2 (109296414): NADH dehydrogenase [ubiquinone] 1 beta subcomplex subunit 2, mitochondrial [K03958]
- NDUFB3 (109301898): NADH dehydrogenase [ubiquinone] 1 beta subcomplex subunit 3 [K03959]
- NDUFB4 (109304772): NADH dehydrogenase [ubiquinone] 1 beta subcomplex subunit 4 [K03960]
- NDUFB5 (109288012): NADH dehydrogenase [ubiquinone] 1 beta subcomplex subunit 5, mitochondrial [K03961]
- NDUFB6 (109297323): NADH dehydrogenase [ubiquinone] 1 beta subcomplex subunit 6 [K03962]
- NDUFB8 (109287428): NADH dehydrogenase [ubiquinone] 1 beta subcomplex subunit 8, mitochondrial [K03964]
- NDUFB9 (109305183): NADH dehydrogenase [ubiquinone] 1 beta subcomplex subunit 9 isoform X1 [K03965]
- NDUFB10 (109294393): NADH dehydrogenase [ubiquinone] 1 beta subcomplex subunit 10 [K03966]
- NDUFC2 (109302984): NADH dehydrogenase [ubiquinone] 1 subunit C2 [K03968]
- 109289290: cytochrome b-c1 complex subunit Rieske, mitochondrial [K00411; EC 7.1.1.8]
- CYTB (4178387): cytochrome b [K00412]
- 109289073: cytochrome b-c1 complex subunit 1, mitochondrial [K00414]
- 109286702: cytochrome b-c1 complex subunit 6, mitochondrial [K00416]
- 109305062: cytochrome b-c1 complex subunit 7 [K00417]
- 109289982: cytochrome b-c1 complex subunit 8 [K00418]
- 109290298: cytochrome b-c1 complex subunit 9 [K00419]
- 109294807: cytochrome b-c1 complex subunit 10 [K00420]
- 109287376: protoheme IX farnesyltransferase, mitochondrial [K02257; EC 2.5.1.141]
- COX3 (4178386): cytochrome c oxidase subunit III [K02262]
- COX1 (4178384): cytochrome c oxidase subunit I [K02256; EC 7.1.1.9]
- COX2 (4178385): cytochrome c oxidase subunit II [K02261]
- 109289424: cytochrome c oxidase subunit 4 isoform 1, mitochondrial [K02263]
- 109292524: cytochrome c oxidase subunit 4 isoform 1, mitochondrial isoform X1 [K02263]
- 109290917: cytochrome c oxidase subunit 5B, mitochondrial [K02265]
- 109290349: cytochrome c oxidase subunit 6A2, mitochondrial [K02266]
- 109305087: cytochrome c oxidase subunit 6C-2 isoform X1 [K02268]
- COX7A2L (109296799): cytochrome c oxidase subunit 7A-related protein, mitochondrial [K02270]
- 109299937: cytochrome c oxidase subunit 7A2, mitochondrial [K02270]
- 109300719: cytochrome c oxidase subunit 7B, mitochondrial [K02271]
- 109297263: cytochrome c oxidase subunit 7C, mitochondrial [K02272]
- 109295976: cytochrome c oxidase assembly protein COX11, mitochondrial [K02258]
- 109304800: cytochrome c oxidase copper chaperone [K02260]
- 109291564: cytochrome c [K08738]
- ATP5F1A (109297997): ATP synthase subunit alpha, mitochondrial [K02132]
- ATP5F1B (109293612): ATP synthase subunit beta, mitochondrial [K02133; EC 7.1.2.2]
- 109301609: LOW QUALITY PROTEIN: ATP synthase subunit beta, mitochondrial-like [K02133; EC 7.1.2.2]
- ATP5F1C (109292232): ATP synthase subunit gamma, mitochondrial isoform X1 [K02136]
- ATP5F1D (109294709): ATP synthase subunit delta, mitochondrial [K02134]
- ATP5F1E (109292704): ATP synthase subunit epsilon, mitochondrial [K02135]
- ATP5PO (109303299): ATP synthase subunit O, mitochondrial [K02137]
- ATP6 (4178382): ATP synthase F0 subunit 6 [K02126]
- ATP5PB (109295295): ATP synthase F(0) complex subunit B1, mitochondrial [K02127]
- ATP5MC3 (109301715): ATP synthase F(0) complex subunit C3, mitochondrial [K02128]
- ATP5MC1 (109302128): ATP synthase F(0) complex subunit C1, mitochondrial isoform X1 [K02128]
- ATP5PD (109297909): ATP synthase subunit d, mitochondrial [K02138]
- ATP5ME (109297421): ATP synthase subunit e, mitochondrial [K02129]
- ATP5MF (109294330): ATP synthase subunit f, mitochondrial [K02130]
- ATP5MG (109293942): ATP synthase subunit g, mitochondrial [K02140]
- ATP5PF (109302766): ATP synthase-coupling factor 6, mitochondrial [K02131]
- ATP8 (4178383): ATP synthase F0 subunit 8 [K02125]
- ATP6V1A (109304391): V-type proton ATPase catalytic subunit [K02145; EC 7.1.2.2]
- ATP6V1B2 (109295470): V-type proton ATPase subunit B, brain isoform [K02147]
- ATP6V1C2 (109300161): V-type proton ATPase subunit [K02148]

Modules complete in this genome
- NADH:ubiquinone oxidoreductase, mitochondria (M00142)
- F-type ATPase, eukaryotes (M00158)
